DUMP biosynthesis in Allosphingosinicella indica

Class: Pyrimidine metabolism. Proteins placed by automatic annotation (unreviewed entries).

Sub-pathway: dUMP from dCTP (dUTP route)
Step 1 of 2: dCTP deaminase (EC 3.5.4.13). Genes: dcd (SAMN06295910_2722, A0A1X7H298)
  dCTP + H2O + H(+) = dUTP + NH4(+) [RHEA:22680]
Step 2 of 2: dUTP diphosphatase (EC 3.6.1.23). Genes: dut (SAMN06295910_0248, A0A1X7FYQ2)
  dUTP + H2O = dUMP + diphosphate + H(+) [RHEA:10248]
